Protein biosynthesis > organelle machinery > mitochondrial ribosome > large ribosomal subunit proteome > component mtRPL28
Zostera marina, MapMan bin assignment (PLAZA 5.0)

Identifier: 17.7.1.1.25
Parent bin: Protein biosynthesis > organelle machinery > mitochondrial ribosome > large ribosomal subunit proteome

Genes assigned to this bin (1):
- Zosma05g08360
